Organism: Physcomitrium patens
Source: MapMan bin assignment (PLAZA 5.0)

TRNA (4):
- LOC112280806 (uncharacterized LOC112280806)
- LOC112292046 (uncharacterized LOC112292046)
- Pp3c13_12510
- Pp3c13_12516

RRNA methylation (1):
- LOC112292169 (uncharacterized LOC112292169)

C-to-U editing (15):
LOC112295090, LOC112277049, Pp3c17_18380, Pp3c16_9300, LOC112276242, LOC112294519, LOC112282461, LOC112286012, LOC112289501, LOC112281312, LOC112289500, LOC112281996, LOC112274270, LOC112281354, LOC112274257

A-to-I editing (2):
- LOC112286335 (uncharacterized LOC112286335)
- Pp3s196_80

MapMan bin: RNA processing > organelle machinery > RNA modification
Identifier: 16.11.3
Parent bin: RNA processing > organelle machinery
Child terms with annotated genes: RNA processing > organelle machinery > RNA modification > tRNA modification (4); RNA processing > organelle machinery > RNA modification > rRNA methylation (1); RNA processing > organelle machinery > RNA modification > C-to-U RNA editing (15); RNA processing > organelle machinery > RNA modification > A-to-I RNA editing (2)
